Organism: Penicillium oxalicum 114-2. Proteins placed by automatic annotation (unreviewed entries).

Sub-pathway: S-adenosyl-L-methionine from L-methionine
Step 1 of 1: methionine adenosyltransferase (EC 2.5.1.6). Genes: PDE_07230 (S7ZNL9)
  L-methionine + ATP + H2O = S-adenosyl-L-methionine + phosphate + diphosphate [RHEA:21080]

Not placed at a step:
Other members. Genes: PDE_09920 (S7ZW49)

Pathway: S-adenosyl-L-methionine biosynthesis (amino-acid biosynthesis) in Penicillium oxalicum 114-2.
